3,4-dihydroxybenzoate biosynthesis in Oidiodendron maius Zn

Class: Aromatic compound metabolism. Proteins placed by automatic annotation (unreviewed entries).

Sub-pathway: 3,4-dihydroxybenzoate from 3-dehydroquinate
Step 1 of 2: 3-dehydroquinate dehydratase (EC 4.2.1.10). Genes: qutE (OIDMADRAFT_139388, A0A0C3CSI9), qutE (OIDMADRAFT_18433, A0A0C3CUN8), qutE (OIDMADRAFT_166111, A0A0C3HC79)
  3-dehydroquinate = 3-dehydroshikimate + H2O [RHEA:21096]
